AGORA2 Paenibacillus ihumii DSM 100664: Vitamin B12 metabolism
Organism: Paenibacillus ihumii DSM 100664
15 reactions and 9 genes.
Reactions are grouped by the subsystem they have in other AGORA2 strains.

1. Cobinamide adenyltransferase (CBIAT), EC 2.5.1.17
   ATP + Cobinamide + H+ ⇌ Adenosyl cobinamide + triphosphate(5-)  (cytoplasm)
   Genes: BN2762_RS22080

2. adenosylcobinamide amidohydrolase (ADCOBASr), EC 3.5.1.90
   adenosyl-cobyric acid + 1-Aminopropan-2-ol ⇌ Adenosyl cobinamide + H2O  (cytoplasm)
   Genes: BN2762_RS22595

3. Adenosyl cobinamide kinase (ADOCBIK), EC 2.7.1.156
   Adenosyl cobinamide + ATP → Adenosyl cobinamide phosphate + ADP + H+  (cytoplasm)
   Genes: BN2762_RS22550

4. Adenosyl cobinamide phosphate guanyltransferase (ACBIPGT), EC 2.7.1.156
   Adenosyl cobinamide phosphate + GTP + H+ → Adenosine-GDP-cobinamide + Diphosphate  (cytoplasm)
   Genes: BN2762_RS22550

5. Adenosylcobalamin 5-phosphate synthase (ADOCBLS), EC 3.1.3.73
   Adenosine-GDP-cobinamide + N1-(alpha-D-ribosyl)-5,6-dimethylbenzimidazole → Adenosylcobalamin + GMP + H+  (cytoplasm)
   Genes: BN2762_RS22545

6. cob(I)alamin adenosyltransferase (CBLAT), EC 2.5.1.17
   ATP + Cob(I)alamin + H+ ⇌ Adenosylcobalamin + triphosphate(5-)  (cytoplasm)
   Genes: BN2762_RS22080

7. Adenosyl cobinamide kinase (GTP) (ADOCBIK2), EC 2.7.1.156
   Adenosyl cobinamide + GTP → Adenosyl cobinamide phosphate + GDP + H+  (cytoplasm)
   Genes: BN2762_RS22550

8. cob(I)yrinic acid a,c-diamide adenosyltransferase (CYRDAAT), EC 2.5.1.17
   ATP + Cob(I)yrinate a,c diamide + H+ → Adenosyl cobyrinate diamide + triphosphate(5-)  (cytoplasm)
   Genes: BN2762_RS22080

9. adenosylcobyric acid synthase (glutamine-hydrolysing) (ADCYRS), EC 6.3.5.10
   Adenosyl cobyrinate diamide + 4 ATP + 4 L-glutamine + 4 H2O → adenosyl-cobyric acid + 4 ADP + 4 L-glutamate + 4 H+ + 4 phosphate  (cytoplasm)
   Genes: BN2762_RS12385

10. adenosylcobinamide-phosphate synthase (ADCPS1), EC 6.3.1.10
   adenosyl-cobyric acid + 1-Aminopropan-2-ol + ATP → Adenosyl cobinamide + ADP + H+ + phosphate  (cytoplasm)
   Genes: BN2762_RS22590

11. adenosylcobinamide-phosphate synthase (ADCPS2), EC 6.3.1.10
   adenosyl-cobyric acid + D-1-Aminopropan-2-ol O-phosphate + ATP → Adenosyl cobinamide phosphate + ADP + H+ + phosphate  (cytoplasm)
   Genes: BN2762_RS22590

12. alpha-ribazole 5-phosphate phosphatase (RZ5PP), EC 3.1.3.-
   N1-(5-Phospho-alpha-D-ribosyl)-5,6-dimethylbenzimidazole + H2O → phosphate + N1-(alpha-D-ribosyl)-5,6-dimethylbenzimidazole  (cytoplasm)
   Genes: BN2762_RS22585

13. threonine-phosphate decarboxylase (THRPD), EC 4.1.1.81
   H+ + L-Threonine O-3-phosphate → D-1-Aminopropan-2-ol O-phosphate + CO2  (cytoplasm)
   Genes: BN2762_RS22600

14. S adenosyl L methionine uroporphyrinogen III C methyltransferase (UPP3MT3)
   S-Adenosyl-L-methionine + Uroporphyrinogen III ⇌ S-Adenosyl-L-homocysteine + H+ + Precorrin 1  (cytoplasm)
   Genes: BN2762_RS03025

15. S adenosyl L methionine precorrin 1 C methyltransferase (P1CM)
   S-Adenosyl-L-methionine + Precorrin 1 ⇌ S-Adenosyl-L-homocysteine + dihydrosirohydrochlorin  (cytoplasm)
   Genes: BN2762_RS03025